Organism: Streptomyces davaonensis JCM 4913. Proteins placed by automatic annotation (unreviewed entries).

Member: N-acetylmuramic acid 6-phosphate etherase (EC 4.2.1.126). Genes: murQ (BN159_4893, K4R823)
  N-acetyl-D-muramate 6-phosphate + H2O = N-acetyl-D-glucosamine 6-phosphate + (R)-lactate [RHEA:26410]

Pathway: N-acetylmuramate degradation (amino-sugar metabolism) in Streptomyces davaonensis JCM 4913.
